Organism: Dioscorea dumetorum
Source: MapMan bin assignment (PLAZA 5.0)

Genes assigned to this bin (1):
- DDU059G0140

MapMan bin: Redox homeostasis > enzymatic reactive oxygen scavenging > superoxide dismutase activities > manganese superoxide dismutase (MSD)
Identifier: 10.2.1.2
Parent bin: Redox homeostasis > enzymatic reactive oxygen scavenging > superoxide dismutase activities
